TGF-beta signaling pathway - Daphnia magna (water flea)
KEGG pathway dmk04350
Organism: Daphnia magna (water flea) (Eukaryotes > Animals > other Arthropods > Crustaceans)
Projected from a reference pathway through KEGG orthologs, so not all of it need apply to this organism.
Class: Environmental Information Processing > Signal transduction

## Interactions and regulation (reference wiring, genes placed by orthology)
- 116931925 [BMP2]/116924596 [BMP4]/123473760 [BMP4] activates tkv/sax.
- tkv/sax activates Mad by phosphorylation.
- tkv/sax binds put and fra.
- Actbeta activates tkv/sax.
- 116919894 [RGMB] binds tkv/sax.
- Mad activates Med.
- 116918346 [GREM] inhibits 116931925 [BMP2] group (116931925 [BMP2], 116924596 [BMP4], 123473760 [BMP4], 116925233 [BMP7], 116929708 [BMP7]).
- 116919725 [CHRD] inhibits 116931925 [BMP2] group.
- 116926767 [NOG] inhibits 116931925 [BMP2] group.
- 116916606 [BAMBI]/116916607 [BAMBI] inhibits tkv/sax.
- The complex of Med + Mad induces expression of 116920162 [EMC]/116920170 [EMC].
- rl inhibits Mad and Smox.
- Smox activates Med.
- 116916606 [BAMBI]/116916607 [BAMBI] inhibits babo.
- babo activates Smox by phosphorylation.
- 116922895 [SMAD6] inhibits Smox and Mad.
- 116922895 [SMAD6] binds Smurf.
- Smurf inhibits babo.
- Sara dissociates from Smox.
- The complex of Med + Smox activates the complex of 116933694 [TFDP1]/123466537 [TFDP1] + E2f2 + 116919374 [RBL1].
- The complex of SkpA + 116925325 [CUL1]/116925553 [CUL1] + Roc1a inhibits Smox.
- Snoo binds the complex of 116921207 [NCOR1] + HDAC1 + Sin3A.
- The complex of Snoo + 116921207 [NCOR1] + HDAC1 + Sin3A inhibits Med.
- 116917130 [TGIF1] inhibits Smox.
- Actbeta/116926419 [INHBA] activates put.
- 116916606 [BAMBI]/116916607 [BAMBI] inhibits sax.
- sax activates Smox by phosphorylation.
- Rho1 activates 116921393 [ROCK1].
- mts/Pp2A-29B activates 116931739 [RPS6KB] by dephosphorylation.

## Genes
- 116919725: dorsal-ventral patterning protein Sog [K04657]
- 116926767: noggin-2 [K04658]
- 116918346: gremlin-2 [K23318]
- 116931925: bone morphogenetic protein 2 [K21283]
- 116924596: bone morphogenetic protein 2 [K04662]
- 123473760: bone morphogenetic protein 2-like [K04662]
- Actbeta (116931223): histone-lysine N-methyltransferase, H3 lysine-79 specific [K22687]
- 116925233: LOW QUALITY PROTEIN: uncharacterized protein LOC116925233 [K16621]
- 116929708: bone morphogenetic protein 7 isoform X1 [K16621]
- 116926419: inhibin beta [K04667]
- tkv (116936600): bone morphogenetic protein receptor type-1B [K13578; EC 2.7.11.30]
- sax (116925959): activin receptor type-1 [K04675; EC 2.7.11.30]
- put (116923768): activin receptor type-2A isoform X1 [K04670; EC 2.7.11.30]
- fra (116920918): neogenin isoform X1 [K06766]
- 116919894: repulsive guidance molecule [K06847]
- babo (116929441): TGF-beta receptor type-1 isoform X1 [K04674; EC 2.7.11.30]
- 116916606: uncharacterized protein LOC116916606 [K10162]
- 116916607: uncharacterized protein LOC116916607 [K10162]
- Mad (116916450): protein mothers against dpp [K04676]
- Smox (116928768): mothers against decapentaplegic homolog 3 [K23605]
- Med (116922575): mothers against decapentaplegic homolog 4 isoform X1 [K04501]
- 116922895: mothers against decapentaplegic homolog 6 [K04677]
- Smurf (116922954): E3 ubiquitin-protein ligase SMURF1 [K04678; EC 2.3.2.26]
- Sara (116916013): zinc finger FYVE domain-containing protein 9 [K04679]
- Roc1a (116925355): RING-box protein 1A [K03868; EC 2.3.2.32]
- 116925325: cullin-1-like isoform X1 [K03347]
- 116925553: LOW QUALITY PROTEIN: cullin-1 [K03347]
- SkpA (116925125): S-phase kinase-associated protein 1 [K03094]
- rl (116919859): mitogen-activated protein kinase 1 [K04371; EC 2.7.11.24]
- Rho1 (116922128): ras-like GTP-binding protein Rho1 isoform X2 [K04513]
- 116921393: rho-associated protein kinase 2 [K04514; EC 2.7.11.39]
- Pp2A-29B (116919719): serine/threonine-protein phosphatase 2A 65 kDa regulatory subunit [K03456]
- mts (116921414): serine/threonine-protein phosphatase 2A catalytic subunit alpha isoform [K04382; EC 3.1.3.16]
- 116931739: ribosomal protein S6 kinase beta-2 [K04688; EC 2.7.11.1]
- 116920162: DNA-binding protein inhibitor ID-2 [K17696]
- 116920170: protein extra-macrochaetae [K17696]
- 116919374: retinoblastoma-like protein 1 [K04681]
- E2f2 (116916524): transcription factor E2F4 isoform X1 [K04682]
- 116933694: transcription factor Dp-1 [K04683]
- 123466537: transcription factor Dp-1-like isoform X1 [K04683]
- nej (116915805): histone lysine acetyltransferase CREBBP [K04498; EC 2.3.1.48]
- Snoo (116915769): ski oncogene [K26503]
- Sin3A (116923503): paired amphipathic helix protein Sin3b isoform X1 [K11644]
- HDAC1 (116923253): histone deacetylase 1 [K06067; EC 3.5.1.98]
- 116921207: nuclear receptor corepressor 1 isoform X2 [K04650]
- 116917130: homeobox protein Meis2 isoform X1 [K19383]
